Methylglyoxal degradation in Mizugakiibacter sediminis

Class: Secondary metabolite metabolism. Proteins placed by automatic annotation (unreviewed entries).

Sub-pathway: (R)-lactate from methylglyoxal
Step 2 of 2: hydroxyacylglutathione hydrolase (EC 3.1.2.6). Genes: gloB (MBSD_n1198, A0A0K8QM19)
  an S-(2-hydroxyacyl)glutathione + H2O = a 2-hydroxy carboxylate + glutathione + H(+) [RHEA:21864]
